Murein Recycling in Exiguobacterium sibiricum 255 15
Subsystem of EMBL GEMs Exiguobacterium sibiricum 255 15, a genome-scale metabolic model of Exiguobacterium sibiricum 255 15. It holds 10 reactions and 1 gene.
The model file names no subsystems; reactions are grouped by the subsystem or pathway that their identifiers have in BiGG, VMH, KEGG or MetaCyc, so a group may be only a fragment of its pathway.

reaction | equation | compartment | EC | gene rule | PMID
Murein D,D-endopeptidase (murein4px4p) (periplasm) | H2O + Two disacharide linked murein units, tetrapeptide corsslinked tetrapeptide (A2pm->D-ala) (middle of chain) => Two linked disacharide tetrapeptide murein units (uncrosslinked, middle of chain) | periplasm | - | - | -
Murein lytic transglycosylase (murein4p4p) (periplasm) | Two linked disacharide tetrapeptide murein units (uncrosslinked, middle of chain) => 2 N-Acetyl-D-glucosamine(anhydrous)N-Acetylmuramyl-tetrapeptide | periplasm | - | - | -
N-Acetyl-D-glucosamine(anhydrous)N-Acetylmuramyl-tetrapeptide amidase (periplasm) | N-Acetyl-D-glucosamine(anhydrous)N-Acetylmuramyl-tetrapeptide + H2O => L-alanine-D-glutamate-meso-2,6-diaminoheptanedioate-D-alanine + N-Acetyl-D-glucosamine(anhydrous)N-Acetylmuramic acid | periplasm | - | - | -
GlcNAc-anhMurNAc tetrapeptide transport in via proton symport (periplasm) | N-Acetyl-D-glucosamine(anhydrous)N-Acetylmuramyl-tetrapeptide [periplasm] + H+ [periplasm] => N-Acetyl-D-glucosamine(anhydrous)N-Acetylmuramyl-tetrapeptide [cytosol] + H+ [cytosol] | several | - | - | -
N-Acetyl-D-glucosamine(anhydrous)N-Acetylmuramyl-tetrapeptide beta -1,4-N-acetylglucosaminidase | N-Acetyl-D-glucosamine(anhydrous)N-Acetylmuramyl-tetrapeptide + H2O => N-Acetyl-D-glucosamine + 1,6-anhydrous-N-Acetylmuramyl-tetrapeptide | cytosol | - | - | -
N-acetylglucosamine kinase | N-Acetyl-D-glucosamine + ATP => N-Acetyl-D-glucosamine 6-phosphate + ADP + H+ | cytosol | 2.7.1.59 | - | -
Anhydrous-N-Acetylmuramyl-tetrapeptide amidase | 1,6-anhydrous-N-Acetylmuramyl-tetrapeptide + H2O => L-alanine-D-glutamate-meso-2,6-diaminoheptanedioate-D-alanine + 1,6-anhydrous-N-Acetylmuramate | cytosol | - | - | -
UDP-N-acetylmuramate:L-alanyl-gamma-D-glutamyl-meso-diaminopimelate-D-alanine ligase | L-alanine-D-glutamate-meso-2,6-diaminoheptanedioate-D-alanine + ATP + UDP-N-acetylmuramate => ADP + H+ + Phosphate + UDP-N-acetylmuramoyl-L-alanyl-D-gamma-glutamyl-meso-2,6-diaminopimelate-D-alanine | cytosol | - | - | -
UDP-N-acetylmuramoyl-L-alanyl-D-gamma-glutamyl-meso-2,6-diaminopimelate-D-alanine L,D-carboxypeptidase | H2O + UDP-N-acetylmuramoyl-L-alanyl-D-gamma-glutamyl-meso-2,6-diaminopimelate-D-alanine => D-Alanine + UDP-N-acetylmuramoyl-L-alanyl-D-gamma-glutamyl-meso-2,6-diaminopimelate | cytosol | - | WP_012369908.1 | -
1,6-anhydrous-N-Acetylmuramate kinase | 1,6-anhydrous-N-Acetylmuramate + ATP + H2O => N-acetylmuramate 6-phosphate + ADP + H+ | cytosol | - | - | -